# External stimuli response > damage > Pep-elicitor peptide receptor kinase (PEPR)

Organism: Tripterygium wilfordii
Source: MapMan bin assignment (PLAZA 5.0)

Genes assigned to this bin (3):
- TWI12G0471
- TWI23G0691
- TWI39G1249

Identifier: 26.8.2
Parent bin: External stimuli response > damage
